Organism: Vibrio galatheae. Proteins placed by automatic annotation (unreviewed entries).

Sub-pathway: L-glutamate from L-proline
Step 2 of 2: L-glutamate gamma-semialdehyde dehydrogenase (EC 1.2.1.88); proline dehydrogenase (EC 1.5.5.2). Genes: TW81_03005 (A0A0F4NN07)
  L-glutamate 5-semialdehyde + NAD(+) + H2O = L-glutamate + NADH + 2 H(+) [RHEA:30235]
  L-proline + a quinone = (S)-1-pyrroline-5-carboxylate + a quinol + H(+) [RHEA:23784]

Pathway: L-proline degradation into L-glutamate (amino-acid degradation) in Vibrio galatheae.
